Pathway: Two-component system - Pseudomonas wayambapalatensis
KEGG pathway pwy02020
Organism: Pseudomonas wayambapalatensis (Prokaryotes > Bacteria > other Gammaproteobacteria > Pseudomonas)
The steps and any description are KEGG's general ones. This genome's genes are matched to them by orthology.
Class: Environmental Information Processing > Signal transduction

[Interactions and regulation (reference wiring, genes placed by orthology)]
  Key: -> activation, -| inhibition, => induced expression, =| repressed expression, --- binding, -+- dissociation, ..> indirect effect, -/- lost interaction, ... state change.
  Orthophosphate is linked to phoR (relation type not given)
  phoR -> phoB (phosphorylation)
  Magnesium cation is linked to HU734_019275 [phoQ] (relation type not given)
  HU734_019275 [phoQ] -> HU734_019280 [phoP] (phosphorylation)
  Polymyxin B is linked to HU734_019275 [phoQ] (relation type not given)
  HU734_019300 [rstB] -> HU734_019305 [rstA] (phosphorylation)
  HU734_008125 [cpxR] => HU734_020010 [degP]
  D-Glucose is linked to HU734_023165 [rcsC]/HU734_023175 [rcsC] (relation type not given)
  csrA => HU734_019210 [barA]
  HU734_019210 [barA] -> uvrY (phosphorylation)
  Copper is linked to HU734_004890 [cusS]/HU734_009110 [cusS]/HU734_019975 [cusS] (relation type not given)
  HU734_004890 [cusS]/HU734_009110 [cusS]/HU734_019975 [cusS] -> cinR/HU734_004895 [cusR]/HU734_019970 [cusR] (phosphorylation)
  cinR/HU734_004895 [cusR]/HU734_019970 [cusR] => HU734_011865 [cusF]; HU734_011870 [cusA]
  HU734_007530 [evgS] group (HU734_007530 [evgS], HU734_013695 [evgS], HU734_013710 [evgS], HU734_014590 [evgS]) -> HU734_007525 [evgA] group (HU734_007525 [evgA], HU734_013700 [evgA], HU734_013715 [evgA], HU734_017465 [evgA], HU734_019755 [evgA], HU734_014585 [evgA]) (phosphorylation)
  L-Noradrenaline/L-Adrenaline -> HU734_011180 [qseC]/HU734_017175 [qseC]
  HU734_011180 [qseC]/HU734_017175 [qseC] -> HU734_011185 [qseB]/HU734_017180 [qseB] (phosphorylation)
  HU734_011185 [qseB]/HU734_017180 [qseB] => HU734_008490 [fliC]; HU734_008635 [fliA]; motA/HU734_008660 [motA]
  Potassium cation -> HU734_009490 [kdpD]
  HU734_009490 [kdpD] -> HU734_009495 [kdpE] (phosphorylation)
  HU734_009495 [kdpE] => kdpA; kdpB; kdpC; kdpF
  HU734_020055 [tctE] -> HU734_020060 [tctD] (phosphorylation)
  HU734_020060 [tctD] => HU734_016115 [tctA]/HU734_016365 [tctA]/HU734_020080 [tctA]; HU734_016110 [tctB]/HU734_020075 [tctB]; HU734_016105 [tctC]/HU734_020070 [tctC]
  HU734_004080 [pprA] -> HU734_004065 [pprB] (phosphorylation)
  HU734_004065 [pprB] => HU734_016730 [cupE] group (HU734_016730 [cupE], HU734_016745 [cupE], HU734_016755 [cupE], HU734_016750 [cupE], HU734_016760 [cupE], HU734_016740 [fimC], HU734_023145 [fimC], HU734_010700 [fimD], HU734_013685 [fimD], HU734_013735 [fimD], HU734_016735 [fimD], HU734_023140 [fimD]); HU734_004020 [flp]; cpaB group (cpaB, HU734_004030 [cpaC], HU734_019075 [cpaC], HU734_004035 [cpaE], HU734_004040 [cpaF], HU734_004045 [tadB], HU734_004050 [tadC], HU734_004055 [tadD], HU734_004085 [tadG])
  Nitrogen is linked to glnL (relation type not given)
  glnL -> ntrC (phosphorylation)
  ntrC => glnA group (glnA, HU734_001365 [glnA], HU734_001660 [glnA], HU734_001665 [glnA], HU734_008360 [glnA], HU734_013065 [glnA], HU734_018695 [glnA])
  Succinate/(S)-Malate/L-Aspartate is linked to HU734_006255 [dctB] (relation type not given)
  HU734_006255 [dctB] -> HU734_006250 [dctD] (phosphorylation)
  HU734_006250 [dctD] => dctA group (dctA, HU734_004400 [dctA], HU734_017320 [dctA], HU734_019270 [dctA])
  HU734_000435 [kinB] -> algB (phosphorylation)
  algB => HU734_005480 [algD]
  HU734_020980 [rpoN] => HU734_021540 [pilA]
  L-Noradrenaline/L-Adrenaline is linked to HU734_011180 [qseC]/HU734_017175 [qseC] (relation type not given)
  the complex of HU734_002995 [pilJ] + HU734_003000 [chpA] + HU734_002990 [pilI] -> HU734_002980 [pilG]; pilH (phosphorylation)
  the complex of HU734_008650 [cheA] + HU734_004910 [aer] group (HU734_004910 [aer], HU734_017415 [aer], HU734_018520 [aer], HU734_001615 [mcp], HU734_002725 [mcp], HU734_002840 [mcp], HU734_002845 [mcp], HU734_004135 [mcp], HU734_004415 [mcp], HU734_006075 [mcp], HU734_007000 [mcp], HU734_007245 [mcp], HU734_007890 [mcp], HU734_011115 [mcp], HU734_012920 [mcp], HU734_014595 [mcp], HU734_015325 [mcp], HU734_015620 [mcp], HU734_017250 [mcp], HU734_017365 [mcp], HU734_021645 [mcp], HU734_021945 [mcp], HU734_021980 [mcp], HU734_022590 [mcp], HU734_022595 [mcp]) + HU734_008675 [cheW]/HU734_008680 [cheW] -> HU734_008640 [cheY]; HU734_008655 [cheB]/HU734_012865 [cheB]/HU734_012030 [cheBR]; HU734_004925 [cheV]/HU734_008395 [cheV]/HU734_017190 [cheV] (phosphorylation)
  HU734_008655 [cheB]/HU734_012865 [cheB]/HU734_012030 [cheBR] -| HU734_004910 [aer] group (demethylation)
  cheR/HU734_012860 [cheR]/HU734_012030 [cheBR] -> HU734_004910 [aer] group (methylation)
  the complex of HU734_020285 [wspA] + HU734_020280 [wspB]/HU734_020270 [wspD] + HU734_020265 [wspE] -> HU734_020255 [wspR]; HU734_020260 [wspF] (phosphorylation)
  HU734_020260 [wspF] -| HU734_020285 [wspA] (demethylation)
  HU734_020255 [wspR] is linked to 3',5'-Cyclic diGMP (relation type not given)
  Fe-enterobactin is linked to HU734_019200 [pfeS] (relation type not given)
  HU734_019200 [pfeS] -> HU734_019205 [pfeR] (phosphorylation)
  HU734_019205 [pfeR] => HU734_017385 [fepA]
  HU734_020275 [wspC] -> HU734_020285 [wspA] (methylation)
  fleQ => HU734_008520 [flrB]
  HU734_008520 [flrB] -> HU734_008525 [flrC] (phosphorylation)
  HU734_020980 [rpoN] => HU734_008520 [flrB]
  HU734_020980 [rpoN] => HU734_019870 [aauS]
  HU734_019870 [aauS] -> HU734_019875 [aauR] (phosphorylation)
  HU734_019875 [aauR] => HU734_010800 [aspQ]; HU734_019865 [gltL]; HU734_019860 [gltK]; HU734_019855 [gltJ]; HU734_019850 [gltI]
  L-Glutamate is linked to HU734_019870 [aauS] (relation type not given)
  HU734_021135 [regB] -> HU734_021130 [regA] (phosphorylation)
  HU734_021130 [regA] => HU734_011760 [CYC]; petA; HU734_005630 [CYTB]; HU734_005635 [CYC1]; ccoN; ccoO; HU734_008870 [ccoQ]/HU734_008910 [ccoQ]; ccoP; HU734_004605 [cydA]/HU734_013800 [cydA]; cydB
  HU734_018365 [sagS] -> HU734_008570 [hptB] (phosphorylation)
  HU734_008570 [hptB] -> HU734_008565 [hsbR] (phosphorylation)
  HU734_008565 [hsbR] -| HU734_008560 [hsbA] (phosphorylation)
  HU734_008560 [hsbA] -| flgM
  flgM -| HU734_008635 [fliA]
  HU734_009415 [two-component system, sensor histidine kinase] -> HU734_008570 [hptB] (phosphorylation)

[Genes]
  phoR (HU734_001260): phosphate regulon sensor histidine kinase PhoR [K07636; EC 2.7.13.3]
  phoB (HU734_001265): phosphate regulon transcriptional regulator PhoB [K07657]
  HU734_001220: phosphate ABC transporter substrate-binding protein PstS [K02040]
  HU734_012610: phosphate ABC transporter substrate-binding/OmpA family protein [K02040]
  pstS (HU734_015200): phosphate ABC transporter substrate-binding protein PstS [K02040]
  HU734_019275: histidine kinase [K07637; EC 2.7.13.3]
  HU734_019280: response regulator [K07660]
  HU734_008125: response regulator transcription factor [K07662]
  HU734_019300: HAMP domain-containing protein [K07639; EC 2.7.13.3]
  HU734_019305: response regulator transcription factor [K07661]
  HU734_020010: DegQ family serine endoprotease [K04771; EC 3.4.21.107]
  HU734_012520: MdtA/MuxA family multidrug efflux RND transporter periplasmic adaptor subunit [K07799]
  HU734_012525: MdtB/MuxB family multidrug efflux RND transporter permease subunit [K07788]
  HU734_012530: efflux RND transporter permease subunit [K07789]
  HU734_004890: heavy metal sensor histidine kinase [K07644; EC 2.7.13.3]
  HU734_009110: heavy metal sensor histidine kinase [K07644; EC 2.7.13.3]
  HU734_019975: heavy metal sensor histidine kinase [K07644; EC 2.7.13.3]
  HU734_004895: heavy metal response regulator transcription factor [K07665]
  cinR (HU734_009115): two-component system response regulator CinR [K07665]
  HU734_019970: heavy metal response regulator transcription factor [K07665]
  HU734_011865: copper-binding protein [K07810]
  HU734_011870: efflux RND transporter permease subunit [K07787]
  HU734_011180: sensor histidine kinase N-terminal domain-containing protein [K07645; EC 2.7.13.3]
  HU734_017175: sensor histidine kinase N-terminal domain-containing protein [K07645; EC 2.7.13.3]
  HU734_011185: response regulator [K07666]
  HU734_017180: response regulator transcription factor [K07666]
  HU734_008490: flagellin FliC [K02406]
  HU734_008635: RNA polymerase sigma factor FliA [K02405]
  motA (HU734_003460): flagellar motor stator protein MotA [K02556]
  HU734_008660: flagellar motor protein [K02556]
  HU734_009490: sensor histidine kinase KdpD [K07646; EC 2.7.13.3]
  HU734_009495: response regulator [K07667]
  kdpA (HU734_009475): potassium-transporting ATPase subunit KdpA [K01546]
  kdpB (HU734_009480): potassium-transporting ATPase subunit KdpB [K01547; EC 7.2.2.6]
  kdpC (HU734_009485): potassium-transporting ATPase subunit KdpC [K01548]
  kdpF (HU734_009470): K(+)-transporting ATPase subunit F [K01545]
  HU734_020055: sensor histidine kinase N-terminal domain-containing protein [K07649; EC 2.7.13.3]
  HU734_020060: response regulator [K07774]
  HU734_016115: tripartite tricarboxylate transporter permease [K07793]
  HU734_016365: tripartite tricarboxylate transporter permease [K07793]
  HU734_020080: tripartite tricarboxylate transporter permease [K07793]
  HU734_016110: tripartite tricarboxylate transporter TctB family protein [K07794]
  HU734_020075: tripartite tricarboxylate transporter TctB family protein [K07794]
  HU734_016105: tripartite tricarboxylate transporter substrate binding protein [K07795]
  HU734_020070: tripartite tricarboxylate transporter substrate binding protein [K07795]
  HU734_000550: COX15/CtaA family protein [K02259; EC 1.17.99.9]
  dnaA (HU734_000885): chromosomal replication initiator protein DnaA [K02313]
  mprF (HU734_006775): bifunctional lysylphosphatidylglycerol flippase/synthetase MprF [K14205; EC 2.3.2.3]
  HU734_006805: OprD family porin [K18093; EC 3.4.21.-]
  HU734_010005: OprD family porin [K18093; EC 3.4.21.-]
  HU734_019200: sensor histidine kinase [K19609; EC 2.7.13.3]
  HU734_019205: response regulator transcription factor [K19610]
  HU734_017385: TonB-dependent siderophore receptor [K19611]
  HU734_005480: UDP-glucose/GDP-mannose dehydrogenase family protein [K00066; EC 1.1.1.132]
  HU734_023165: response regulator [K07677; EC 2.7.13.3]
  HU734_023175: response regulator [K07677; EC 2.7.13.3]
  HU734_023180: response regulator [K07687]
  HU734_019210: response regulator [K07678; EC 2.7.13.3]
  uvrY (HU734_016155): UvrY/SirA/GacA family response regulator transcription factor [K07689]
  csrA (HU734_008290): carbon storage regulator CsrA [K03563]
  csrA (HU734_010625): carbon storage regulator CsrA [K03563]
  HU734_007530: transporter substrate-binding domain-containing protein [K07679; EC 2.7.13.3]
  HU734_013695: transporter substrate-binding domain-containing protein [K07679; EC 2.7.13.3]
  HU734_013710: transporter substrate-binding domain-containing protein [K07679; EC 2.7.13.3]
  HU734_014590: transporter substrate-binding domain-containing protein [K07679; EC 2.7.13.3]
  HU734_007525: response regulator transcription factor [K07690]
  HU734_013700: response regulator transcription factor [K07690]
  HU734_013715: response regulator transcription factor [K07690]
  HU734_017465: response regulator transcription factor [K07690]
  HU734_019755: response regulator transcription factor [K07690]
  HU734_014585: response regulator transcription factor [K07690]
  HU734_012655: beta-lactamase [K01467; EC 3.5.2.6]
  HU734_004080: PAS domain-containing protein [K27076; EC 2.7.13.3]
  HU734_004065: response regulator transcription factor [K27077]
  HU734_016730: spore coat U domain-containing protein [K27078]
  HU734_016745: spore coat U domain-containing protein [K27078]
  HU734_016755: spore coat U domain-containing protein [K27078]
  HU734_016750: spore coat U domain-containing protein [K27078]
  HU734_016760: spore coat U domain-containing protein [K27078]
  HU734_016740: molecular chaperone [K07346]
  HU734_023145: molecular chaperone [K07346]
  HU734_010700: fimbrial biogenesis outer membrane usher protein [K07347]
  HU734_013685: fimbrial biogenesis outer membrane usher protein [K07347]
  HU734_013735: fimbrial biogenesis outer membrane usher protein [K07347]
  HU734_016735: fimbria/pilus outer membrane usher protein [K07347]
  HU734_023140: fimbrial biogenesis outer membrane usher protein [K07347]
  HU734_004020: Flp family type IVb pilin [K02651]
  cpaB (HU734_004025): Flp pilus assembly protein CpaB [K02279]
  HU734_004030: type II and III secretion system protein family protein [K02280]
  HU734_019075: type II and III secretion system protein family protein [K02280]
  HU734_004035: pilus assembly protein [K02282]
  HU734_004040: CpaF family protein [K02283; EC 7.4.2.8]
  HU734_004045: type II secretion system F family protein [K12510]
  HU734_004050: type II secretion system F family protein [K12511]
  HU734_004055: tetratricopeptide repeat protein [K27079]
  HU734_004085: hypothetical protein [K27080]
  HU734_006400: [protein-PII] uridylyltransferase [K00990; EC 2.7.7.59]
  glnL (HU734_002660): nitrogen regulation protein NR(II) [K07708; EC 2.7.13.3]
  ntrC (HU734_002655): nitrogen regulation protein NR(I) [K07712]
  HU734_001365: glutamine synthetase family protein [K01915; EC 6.3.1.2]
  HU734_001660: glutamine synthetase family protein [K01915; EC 6.3.1.2]
  HU734_001665: glutamine synthetase family protein [K01915; EC 6.3.1.2]
  glnA (HU734_002670): glutamate--ammonia ligase [K01915; EC 6.3.1.2]
  HU734_008360: glutamine synthetase family protein [K01915; EC 6.3.1.2]
  HU734_013065: glutamine synthetase family protein [K01915; EC 6.3.1.2]
  HU734_018695: glutamine synthetase family protein [K01915; EC 6.3.1.2]
  HU734_022330: sigma-54 dependent transcriptional regulator [K07713]
  HU734_015900: TIGR00366 family protein [K02106]
  HU734_004120: acetyl-CoA C-acetyltransferase [K00626; EC 2.3.1.9]
  HU734_009630: acetyl-CoA C-acyltransferase [K00626; EC 2.3.1.9]
  HU734_012675: acetyl-CoA C-acyltransferase family protein [K00626; EC 2.3.1.9]
  HU734_021415: acetyl-CoA C-acetyltransferase [K00626; EC 2.3.1.9]
  HU734_006255: sensor histidine kinase [K10125; EC 2.7.13.3]
  HU734_006250: sigma-54 dependent transcriptional regulator [K10126]
  HU734_004400: cation:dicarboxylase symporter family transporter [K11103]
  dctA (HU734_011930): C4-dicarboxylate transporter DctA [K11103]
  HU734_017320: C4-dicarboxylate transporter DctA [K11103]
  HU734_019270: dicarboxylate/amino acid:cation symporter [K11103]
  HU734_020980: RNA polymerase factor sigma-54 [K03092]
  HU734_021540: pilin [K02650]
  HU734_000435: PAS domain-containing protein [K11383; EC 2.7.13.3]
  algB (HU734_000430): sigma-54-dependent response regulator transcription factor AlgB [K11384]
  cheR (HU734_008400): protein-glutamate O-methyltransferase CheR [K00575; EC 2.1.1.80]
  HU734_012860: protein-glutamate O-methyltransferase CheR [K00575; EC 2.1.1.80]
  HU734_012030: PAS domain-containing protein [K13924; EC 2.1.1.80, 3.1.1.61]
  HU734_001615: methyl-accepting chemotaxis protein [K03406]
  HU734_002725: methyl-accepting chemotaxis protein [K03406]
  HU734_002840: methyl-accepting chemotaxis protein [K03406]
  HU734_002845: methyl-accepting chemotaxis protein [K03406]
  HU734_004135: methyl-accepting chemotaxis protein [K03406]
  HU734_004415: methyl-accepting chemotaxis protein [K03406]
  HU734_006075: methyl-accepting chemotaxis protein [K03406]
  HU734_007000: methyl-accepting chemotaxis protein [K03406]
  HU734_007245: methyl-accepting chemotaxis protein [K03406]
  HU734_007890: methyl-accepting chemotaxis protein [K03406]
  HU734_011115: methyl-accepting chemotaxis protein [K03406]
  HU734_012920: methyl-accepting chemotaxis protein [K03406]
  HU734_014595: PAS domain-containing methyl-accepting chemotaxis protein [K03406]
  HU734_015325: methyl-accepting chemotaxis protein [K03406]
  HU734_015620: methyl-accepting chemotaxis protein [K03406]
  HU734_017250: methyl-accepting chemotaxis protein [K03406]
  HU734_017365: methyl-accepting chemotaxis protein [K03406]
  HU734_021645: methyl-accepting chemotaxis protein [K03406]
  HU734_021945: methyl-accepting chemotaxis protein [K03406]
  HU734_021980: PAS domain S-box protein [K03406]
  HU734_022590: methyl-accepting chemotaxis protein [K03406]
  HU734_022595: methyl-accepting chemotaxis protein [K03406]
  HU734_004910: methyl-accepting chemotaxis protein [K03776]
  HU734_017415: methyl-accepting chemotaxis protein [K03776]
  HU734_018520: methyl-accepting chemotaxis protein [K03776]
  HU734_008675: chemotaxis protein CheW [K03408]
  HU734_008680: chemotaxis protein CheW [K03408]
  HU734_008650: chemotaxis protein CheA [K03407; EC 2.7.13.3]
  HU734_008640: chemotaxis response regulator CheY [K03413]
  HU734_008655: chemotaxis response regulator protein-glutamate methylesterase [K03412; EC 3.1.1.61, 3.5.1.44]
  HU734_012865: chemotaxis protein CheB [K03412; EC 3.1.1.61, 3.5.1.44]
  HU734_004925: chemotaxis protein [K03415]
  HU734_008395: chemotaxis protein CheV [K03415]
  HU734_017190: chemotaxis protein CheV [K03415]
  HU734_002995: type IV pili methyl-accepting chemotaxis transducer N-terminal domain-containing protein [K02660]
  HU734_002990: chemotaxis protein CheW [K02659]
  HU734_003000: Hpt domain-containing protein [K06596]
  HU734_002980: response regulator [K02657]
  pilH (HU734_002985): twitching motility response regulator PilH [K02658]
  HU734_003005: chemotaxis protein CheW [K06598]
  HU734_020275: tetratricopeptide repeat protein [K13486]
  HU734_020285: methyl-accepting chemotaxis protein [K13487]
  HU734_020280: chemotaxis protein CheW [K13488]
  HU734_020270: chemotaxis protein CheW [K13489]
  HU734_020265: hybrid sensor histidine kinase/response regulator [K13490]
  HU734_020260: chemotaxis response regulator protein-glutamate methylesterase [K13491; EC 3.1.1.61]
  HU734_020255: PleD family two-component system response regulator [K11444; EC 2.7.7.65]
  HU734_016765: GAF domain-containing protein [K11354; EC 2.7.13.3]
  HU734_004510: TRAP transporter substrate-binding protein [K11688]
  HU734_004515: TRAP transporter small permease [K11689]
  dctM (HU734_004520): C4-dicarboxylate TRAP transporter large permease protein DctM [K11690]
  fleQ (HU734_008515): transcriptional regulator FleQ [K10941]
  HU734_008520: PAS domain-containing protein [K10942; EC 2.7.13.3]
  HU734_008525: sigma-54 dependent transcriptional regulator [K10943]
  HU734_019870: sensor histidine kinase [K17060; EC 2.7.13.3]
  HU734_019875: sigma-54 dependent transcriptional regulator [K17061]
  HU734_019865: amino acid ABC transporter ATP-binding protein [K10004; EC 7.4.2.1]
  HU734_019860: ABC transporter permease subunit [K10002]
  HU734_019855: amino acid ABC transporter permease [K10003]
  HU734_019850: glutamate/aspartate ABC transporter substrate-binding protein [K10001]
  HU734_010800: asparaginase [K05597; EC 3.5.1.38]
  HU734_006145: Crp/Fnr family transcriptional regulator [K10914]
  glsB (HU734_016535): glutaminase B [K01425; EC 3.5.1.2]
  HU734_021135: sensor histidine kinase [K15011; EC 2.7.13.3]
  HU734_021130: response regulator transcription factor [K15012]
  petA (HU734_005625): ubiquinol-cytochrome c reductase iron-sulfur subunit [K00411; EC 7.1.1.8]
  HU734_005630: cytochrome bc complex cytochrome b subunit [K00412]
  HU734_005635: cytochrome c1 [K00413]
  HU734_011760: c-type cytochrome [K08738]
  ccoN (HU734_008880): cytochrome-c oxidase, cbb3-type subunit I [K00404; EC 7.1.1.9]
  ccoN (HU734_008920): cytochrome-c oxidase, cbb3-type subunit I [K00404; EC 7.1.1.9]
  ccoO (HU734_008875): cytochrome-c oxidase, cbb3-type subunit II [K00405]
  ccoO (HU734_008915): cytochrome-c oxidase, cbb3-type subunit II [K00405]
  HU734_008870: CcoQ/FixQ family Cbb3-type cytochrome c oxidase assembly chaperone [K00407]
  HU734_008910: cbb3-type cytochrome c oxidase subunit 3 [K00407]
  ccoP (HU734_008865): cytochrome-c oxidase, cbb3-type subunit III [K00406]
  ccoP (HU734_008905): cytochrome-c oxidase, cbb3-type subunit III [K00406]
  HU734_004605: cytochrome ubiquinol oxidase subunit I [K00425; EC 7.1.1.7]
  HU734_013800: cytochrome ubiquinol oxidase subunit I [K00425; EC 7.1.1.7]
  cydB (HU734_004610): cytochrome d ubiquinol oxidase subunit II [K00426; EC 7.1.1.7]
  cydB (HU734_013795): cytochrome d ubiquinol oxidase subunit II [K00426; EC 7.1.1.7]
  cydB (HU734_013830): cytochrome d ubiquinol oxidase subunit II [K00426; EC 7.1.1.7]
  HU734_003375: TolC family outer membrane protein [K12340]
  HU734_018270: low molecular weight phosphotyrosine protein phosphatase [K25307; EC 3.1.3.48]
  HU734_003555: GNAT family N-acetyltransferase [K13061; EC 2.3.1.184]
  HU734_021235: sigma-70 family RNA polymerase sigma factor [K23514]
  HU734_015955: sigma-70 family RNA polymerase sigma factor [K23514]
  HU734_021890: sigma-70 family RNA polymerase sigma factor [K23514]
  HU734_002525: sigma-70 family RNA polymerase sigma factor [K23514]
  HU734_002520: FecR domain-containing protein [K07165]
  HU734_004650: FecR family protein [K07165]
  HU734_005285: FecR family protein [K07165]
  HU734_006280: FecR domain-containing protein [K07165]
  HU734_015950: FecR family protein [K07165]
  HU734_021210: FecR domain-containing protein [K07165]
  HU734_021240: FecR family protein [K07165]
  HU734_021895: FecR domain-containing protein [K07165]
  HU734_018365: response regulator [K20973; EC 2.7.13.3]
  HU734_009415: response regulator [K20974; EC 2.7.13.3]
  HU734_008570: Hpt domain-containing protein [K20976]
  HU734_008565: fused response regulator/phosphatase [K20977]
  HU734_008560: STAS domain-containing protein [K20978]
  flgM (HU734_008385): flagellar biosynthesis anti-sigma factor FlgM [K02398]
